Organism: Gallionella capsiferriformans ES-2. Proteins placed by automatic annotation (unreviewed entries).

Sub-pathway: thiamine phosphate from 4-amino-2-methyl-5-diphosphomethylpyrimidine and 4-methyl-5-(2-phosphoethyl)-thiazole
Step 1 of 1: thiamine phosphate synthase (EC 2.5.1.3). Genes: thiE (Galf_0152, D9SIE0)
  2-(2-carboxy-4-methylthiazol-5-yl)ethyl phosphate + 4-amino-2-methyl-5-(diphosphooxymethyl)pyrimidine + 2 H(+) = thiamine phosphate + CO2 + diphosphate [RHEA:47848]
  2-[(2R,5Z)-2-carboxy-4-methylthiazol-5(2H)-ylidene]ethyl phosphate + 4-amino-2-methyl-5-(diphosphooxymethyl)pyrimidine + 2 H(+) = thiamine phosphate + CO2 + diphosphate [RHEA:47844]
  4-methyl-5-(2-phosphooxyethyl)-thiazole + 4-amino-2-methyl-5-(diphosphooxymethyl)pyrimidine + H(+) = thiamine phosphate + diphosphate [RHEA:22328]

Sub-pathway: thiamine diphosphate from thiamine phosphate
Step 1 of 1: thiamine-phosphate kinase (EC 2.7.4.16). Genes: thiL (Galf_2341, D9SJF5)
  thiamine phosphate + ATP = thiamine diphosphate + ADP [RHEA:15913]

Not placed at a step:
Member: phosphomethylpyrimidine synthase (EC 4.1.99.17). Genes: thiC (Galf_2860, D9SE30)
  5-amino-1-(5-phospho-beta-D-ribosyl)imidazole + S-adenosyl-L-methionine = 4-amino-2-methyl-5-(phosphooxymethyl)pyrimidine + CO + 5'-deoxyadenosine + formate + L-methionine + 3 H(+) [RHEA:24840]
Member: thiazole synthase (EC 2.8.1.10). Genes: thiG (Galf_0397, D9SJU2)
  [ThiS sulfur-carrier protein]-C-terminal-Gly-aminoethanethioate + 2-iminoacetate + 1-deoxy-D-xylulose 5-phosphate = [ThiS sulfur-carrier protein]-C-terminal Gly-Gly + 2-[(2R,5Z)-2-carboxy-4-methylthiazol-5(2H)-ylidene]ethyl phosphate + 2 H2O + H(+) [RHEA:26297]
Other members. Genes: Galf_2057 (D9SHX3), Galf_0151 (D9SID9)

Pathway: thiamine diphosphate biosynthesis (cofactor biosynthesis) in Gallionella capsiferriformans ES-2.
